Pathway: Hepatitis C - Vicugna pacos (alpaca)
KEGG pathway vpc05160
Organism: Vicugna pacos (alpaca) (Eukaryotes > Animals > Mammals > Artiodactyla)
Genes are placed on KEGG's reference pathway by orthology. The organism may not use every step.
Class: Human Diseases > Infectious disease: viral

Hepatitis C virus (HCV) is a major cause of chronic liver disease. The HCV employ several strategies to perturb host cell immunity. After invasion, HCV RNA genome functions directly as an mRNA in the cytoplasm of the host cell and forms membrane-associated replication complexes along with non-structural proteins. Viral RNA can trigger the RIG-I pathway and interferon production during this process. Translated HCV protein products regulate immune response to inhibit the action of interferon. HCV core and NS5A proteins appear to be the most important molecules with regulatory functions that modulate transcription, cellular proliferation, and apoptosis.

[Interactions and regulation (reference wiring, genes placed by orthology)]
2-5A activates 102530627 [OAS] and RNASEL.
RIGI activates MAVS.
MAVS indirectly activates CHUK/IKBKB/IKBKG.
MAVS binds TRAF3.
TRAF3 indirectly activates the complex of TBK1 + IKBKE.
The complex of TBK1 + IKBKE activates IRF3/IRF7 by phosphorylation.
IRF3/IRF7 induces expression of IFNB1 group (IFNB1, 102539757 [IFNA], 102540000 [IFNA], 102544554 [IFNA], 116280218 [IFNA]), IFNG, TNF and CXCL10.
CHUK/IKBKB/IKBKG phosphorylates NFKBIA.
NFKB1/RELA dissociates from NFKBIA.
NFKB1/RELA induces expression of TNF and CXCL10.
EIF2AK2 activates 102535019 [IFIT1] and EIF2S1.
EIF2AK2 activates CHUK/IKBKB/IKBKG by phosphorylation.
102535019 [IFIT1] inhibits EIF3E.
TLR3 activates TICAM1.
TICAM1 activates TRAF3 and the complex of TRAF6 + RIPK1.
IFNB1 group activates the complex of IFNAR1 + IFNAR2.
The complex of IFNAR1 + IFNAR2 binds JAK1/TYK2.
JAK1/TYK2 activates STAT1/STAT2 by phosphorylation.
STAT1/STAT2 binds IRF9.
IRF9 induces expression of 102530627 [OAS], EIF2AK2, 102535019 [IFIT1], IRF7, MX1/MX2 and RSAD2.
SOCS3 inhibits STAT1/STAT2.
EGF activates EGFR.
EGFR binds GRB2.
GRB2 binds SOS2/SOS1.
SOS2/SOS1 activates HRAS/KRAS/NRAS.
HRAS/KRAS/NRAS activates BRAF/RAF1/ARAF.
BRAF/RAF1/ARAF activates MAP2K1/MAP2K2.
MAP2K1/MAP2K2 activates MAPK1/MAPK3 by phosphorylation.
PIK3R1 group (PIK3R1, PIK3R3, PIK3R2, PIK3CD, PIK3CB, PIK3CA) activates Phosphatidylinositol-3,4,5-trisphosphate.
Phosphatidylinositol-3,4,5-trisphosphate activates AKT1/AKT3/AKT2 by phosphorylation.
AKT1/AKT3/AKT2 inhibits GSK3B, BAD and CDKN1A by phosphorylation.
GSK3B inhibits CTNNB1.
PPP2R1A group (PPP2R1A, PPP2R1B, PPP2R2B, PPP2R2A, PPP2R2C, PPP2CB, PPP2CA) indirectly inhibits STAT1/STAT2.
PIAS1 inhibits STAT1/STAT2.
YWHAB group (YWHAB, YWHAZ, YWHAQ, YWHAE, YWHAG, YWHAH) inhibits BRAF/RAF1/ARAF.
TNF activates TNFRSF1A.
TNFRSF1A binds TRADD.
TRADD activates TRAF2.
TRAF2 indirectly activates CHUK/IKBKB/IKBKG.
CHUK/IKBKB/IKBKG activates NFKBIA.
TP53 induces expression of CDKN1A.
CDKN1A inhibits CDK2/CDK4/CDK6.
CDK2/CDK4/CDK6 activates RB1.
RB1 dissociates from E2F1/E2F2/E2F3.
PSME3 activates the complex of RXRA + NR1H3.
The complex of RXRA + NR1H3 induces expression of CCND1, CDK4 and MYC.
The complex of RXRA + PPARA induces expression of CCND1, CDK4 and MYC.
FASLG activates FAS.
CFLAR inhibits CASP8.
CASP8 activates BID and CASP3.
BID activates BAX and BAK1.
BAK1 activates CYCS/102534683 [CYC].
CYCS/102534683 [CYC] activates CASP9.
CASP9 activates CASP3.
BAX activates CYCS/102534683 [CYC].
APAF1 binds CASP9.

[Genes]
PIK3CD (102524821): phosphatidylinositol 4,5-bisphosphate 3-kinase catalytic subunit delta isoform [K00922; EC 2.7.1.153]
PIK3CB (102540289): phosphatidylinositol 4,5-bisphosphate 3-kinase catalytic subunit beta isoform [K00922; EC 2.7.1.153]
PIK3CA (102543068): phosphatidylinositol 4,5-bisphosphate 3-kinase catalytic subunit alpha isoform [K00922; EC 2.7.1.153]
RNASEL (102524962): 2-5A-dependent ribonuclease isoform X1 [K01165]
APAF1 (102538116): apoptotic protease-activating factor 1 isoform X3 [K02084]
CDK4 (102532580): cyclin-dependent kinase 4 isoform X1 [K02089; EC 2.7.11.22]
CDK6 (102538603): cyclin-dependent kinase 6 [K02091; EC 2.7.11.22]
CTNNB1 (102544568): catenin beta-1 [K02105]
BAD (102538813): bcl2-associated agonist of cell death isoform X2 [K02158]
BAX (102543566): apoptosis regulator BAX isoform X1 [K02159]
CASP3 (102541258): caspase-3 [K02187; EC 3.4.22.56]
CDK2 (102539563): cyclin-dependent kinase 2 isoform X1 [K02206; EC 2.7.11.22]
NFKB1 (102532161): nuclear factor NF-kappa-B p105 subunit isoform X1 [K02580]
PIK3R1 (102532395): phosphatidylinositol 3-kinase regulatory subunit alpha isoform X1 [K02649]
PIK3R3 (102536225): phosphoinositide-3-kinase regulatory subunit alpha/beta/delta [K02649]
PIK3R2 (102536302): phosphatidylinositol 3-kinase regulatory subunit beta [K02649]
HRAS (102525363): GTPase HRas isoform X1 [K02833]
RIPK1 (102534952): receptor-interacting serine/threonine-protein kinase 1 isoform X6 [K02861; EC 2.7.11.1]
GSK3B (102539918): glycogen synthase kinase-3 beta isoform X1 [K03083; EC 2.7.11.26]
SOS2 (102541429): son of sevenless homolog 2 [K03099]
SOS1 (102543818): son of sevenless homolog 1 isoform X1 [K03099]
TNF (102541924): tumor necrosis factor [K03156]
TNFRSF1A (102544341): tumor necrosis factor receptor superfamily member 1A [K03158]
TRADD (102526687): tumor necrosis factor receptor type 1-associated DEATH domain protein [K03171]
TRAF2 (102537793): TNF receptor-associated factor 2 [K03173; EC 2.3.2.27]
TRAF3 (102529156): TNF receptor-associated factor 3 [K03174]
TRAF6 (102540938): TNF receptor-associated factor 6 [K03175; EC 2.3.2.27]
EIF2S1 (102543309): eukaryotic translation initiation factor 2 subunit 1 [K03237]
EIF3E (102526825): eukaryotic translation initiation factor 3 subunit E [K03250]
PPP2R1A (102543888): serine/threonine-protein phosphatase 2A 65 kDa regulatory subunit A alpha isoform isoform X2 [K03456]
PPP2R1B (102545534): serine/threonine-protein phosphatase 2A 65 kDa regulatory subunit A beta isoform [K03456]
PPP2R2B (102531046): serine/threonine-protein phosphatase 2A 55 kDa regulatory subunit B beta isoform isoform X2 [K04354]
PPP2R2A (102538057): serine/threonine-protein phosphatase 2A 55 kDa regulatory subunit B alpha isoform isoform X2 [K04354]
PPP2R2C (102544198): protein phosphatase 2, regulatory subunit B, gamma [K04354]
EGF (102537002): pro-epidermal growth factor isoform X1 [K04357]
EGFR (102538051): LOW QUALITY PROTEIN: epidermal growth factor receptor [K04361; EC 2.7.10.1]
GRB2 (102532895): growth factor receptor-bound protein 2 [K04364]
BRAF (102528789): serine/threonine-protein kinase B-raf isoform X1 [K04365; EC 2.7.11.1]
RAF1 (102543308): RAF proto-oncogene serine/threonine-protein kinase isoform X1 [K04366; EC 2.7.11.1]
MAP2K1 (102530118): dual specificity mitogen-activated protein kinase kinase 1 [K04368; EC 2.7.12.2]
MAP2K2 (102534668): dual specificity mitogen-activated protein kinase kinase 2 [K04369; EC 2.7.12.2]
MAPK1 (102528720): mitogen-activated protein kinase 1 [K04371; EC 2.7.11.24]
MAPK3 (102536713): mitogen-activated protein kinase 3 [K04371; EC 2.7.11.24]
MYC (102541072): myc proto-oncogene protein [K04377]
PPP2CB (102536954): serine/threonine-protein phosphatase 2A catalytic subunit beta isoform [K04382; EC 3.1.3.16]
PPP2CA (102537087): serine/threonine-protein phosphatase 2A catalytic subunit alpha isoform [K04382; EC 3.1.3.16]
FASLG (102536116): tumor necrosis factor ligand superfamily member 6 [K04389]
FAS (102535267): tumor necrosis factor receptor superfamily member 6 isoform X1 [K04390]
CASP8 (102542071): caspase-8 [K04398; EC 3.4.22.61]
CASP9 (116282869): caspase-9-like [K04399; EC 3.4.22.62]
TP53 (102530959): cellular tumor antigen p53 [K04451]
AKT1 (102526860): RAC-alpha serine/threonine-protein kinase isoform X1 [K04456; EC 2.7.11.1]
AKT3 (102542031): RAC-gamma serine/threonine-protein kinase isoform X1 [K04456; EC 2.7.11.1]
AKT2 (102546009): RAC-beta serine/threonine-protein kinase isoform X1 [K04456; EC 2.7.11.1]
CHUK (102534431): LOW QUALITY PROTEIN: inhibitor of nuclear factor kappa-B kinase subunit alpha [K04467; EC 2.7.11.10]
CCND1 (102529872): G1/S-specific cyclin-D1 [K04503]
IFNG (102534412): interferon gamma [K04687]
STAT3 (102541847): signal transducer and activator of transcription 3 isoform X1 [K04692]
IRF9 (102540123): interferon regulatory factor 9 [K04693]
SOCS3 (102543930): suppressor of cytokine signaling 3 [K04696]
PIAS1 (102538431): E3 SUMO-protein ligase PIAS1 [K04706; EC 2.3.2.-]
CFLAR (102541623): CASP8 and FADD-like apoptosis regulator isoform X1 [K04724]
BID (102537080): BH3-interacting domain death agonist isoform X1 [K04726]
NFKBIA (102524630): NF-kappa-B inhibitor alpha [K04734]
RELA (102540197): transcription factor p65 isoform X1 [K04735]
IFNAR1 (102530410): interferon alpha/beta receptor 1 [K05130]
IFNAR2 (102525504): interferon alpha/beta receptor 2 isoform X1 [K05131]
TLR3 (102525148): toll-like receptor 3 [K05401]
TBK1 (102530199): serine/threonine-protein kinase TBK1 isoform X1 [K05410; EC 2.7.11.10]
IRF3 (102536109): interferon regulatory factor 3 isoform X1 [K05411]
102539757: interferon alpha-1-like [K05414]
102540000: interferon alpha-6-like [K05414]
102544554: interferon alpha-1-like [K05414]
116280218: interferon alpha-1-like [K05414]
IFNB1 (102540243): interferon beta [K05415]
TICAM1 (102531050): TIR domain-containing adapter molecule 1 [K05842]
CLDN20 (102525896): claudin-20 [K06087]
CLDN15 (102527028): claudin-15 [K06087]
CLDN12 (102529174): claudin-12 [K06087]
CLDN25 (102529239): putative claudin-25 [K06087]
CLDN9 (102529940): claudin-9 [K06087]
CLDN6 (102530194): claudin-6 [K06087]
CLDN8 (102533848): claudin-8 [K06087]
CLDN17 (102534114): claudin-17 [K06087]
CLDN10 (102534529): claudin-10 isoform X2 [K06087]
CLDN18 (102536631): claudin-18 [K06087]
CLDN7 (102537462): claudin-7 [K06087]
102538345: LOW QUALITY PROTEIN: claudin-22-like [K06087]
CLDN2 (102539040): claudin-2 [K06087]
CLDN14 (102539094): claudin-14 [K06087]
CLDN23 (102540546): claudin-23 [K06087]
CLDN4 (102541598): claudin-4 [K06087]
102541785: LOW QUALITY PROTEIN: claudin-6-like [K06087]
CLDN3 (102541857): claudin-3 [K06087]
CLDN11 (102542188): claudin-11 [K06087]
CLDN19 (102544099): claudin-19 isoform X2 [K06087]
CLDN16 (102545685): LOW QUALITY PROTEIN: claudin-16 [K06087]
CLDN1 (102545932): claudin-1 [K06087]
CLDN5 (116276688): claudin-5 [K06087]
116280272: claudin-18-like [K06087]
OCLN (102535951): occludin [K06088]
CD81 (102544261): CD81 antigen [K06508]
RB1 (102545797): LOW QUALITY PROTEIN: retinoblastoma-associated protein [K06618]
E2F3 (102539538): transcription factor E2F3 isoform X1 [K06620]
CDKN1A (102538980): cyclin-dependent kinase inhibitor 1 isoform X2 [K06625]
YWHAE (102539697): 14-3-3 protein epsilon isoform X1 [K06630]
PSME3 (102534956): proteasome activator complex subunit 3 [K06698]
IKBKB (102528824): inhibitor of nuclear factor kappa-B kinase subunit beta isoform X1 [K07209; EC 2.7.11.10]
IKBKG (102541871): NF-kappa-B essential modulator isoform X1 [K07210]
IKBKE (102539212): inhibitor of nuclear factor kappa-B kinase subunit epsilon [K07211; EC 2.7.11.10]
PPARA (102527411): peroxisome proliferator-activated receptor alpha [K07294]
KRAS (102529990): GTPase KRas isoform X2 [K07827]
NRAS (102534785): GTPase NRas [K07828]
RXRA (102540301): retinoic acid receptor RXR-alpha [K08524]
NR1H3 (102531242): oxysterols receptor LXR-alpha isoform X1 [K08536]
102534683: cytochrome c, testis-specific [K08738]
CYCS (102535382): cytochrome c [K08738]
ARAF (102529339): serine/threonine-protein kinase A-Raf isoform X1 [K08845; EC 2.7.11.1]
E2F2 (102525226): transcription factor E2F2 [K09389]
IRF7 (102527909): interferon regulatory factor 7 [K09447]
JAK1 (102544505): tyrosine-protein kinase JAK1 [K11217; EC 2.7.10.2]
TYK2 (102528960): non-receptor tyrosine-protein kinase TYK2 isoform X1 [K11219; EC 2.7.10.2]
STAT1 (102544679): signal transducer and activator of transcription 1-alpha/beta isoform X5 [K11220]
STAT2 (102545696): signal transducer and activator of transcription 2 [K11221]
LDLR (102533667): low-density lipoprotein receptor isoform X1 [K12473]
RIGI (102535469): probable ATP-dependent RNA helicase DDX58 [K12646; EC 5.6.2.6]
MAVS (102539671): mitochondrial antiviral-signaling protein isoform X1 [K12648]
CXCL10 (102531496): C-X-C motif chemokine 10 [K12671]
SCARB1 (102540647): scavenger receptor class B member 1 isoform X1 [K13885]
BAK1 (102528494): bcl-2 homologous antagonist/killer isoform X1 [K14021]
102530627: uncharacterized protein LOC102530627 [K14216; EC 2.7.7.84]
102535019: interferon-induced protein with tetratricopeptide repeats 1 [K14217]
MX1 (102534753): interferon-induced GTP-binding protein Mx1 [K14754]
MX2 (102536350): LOW QUALITY PROTEIN: interferon-induced GTP-binding protein Mx2 [K14754]
RSAD2 (102541086): radical S-adenosyl methionine domain-containing protein 2 [K15045]
EIF2AK2 (102532064): interferon-induced, double-stranded RNA-activated protein kinase isoform X1 [K16195; EC 2.7.11.1]
YWHAB (102535483): 14-3-3 protein beta/alpha [K16197]
YWHAZ (102535937): 14-3-3 protein zeta/delta [K16197]
YWHAQ (102543164): 14-3-3 protein theta [K16197]
YWHAG (102526770): 14-3-3 protein gamma [K16198]
YWHAH (102528598): 14-3-3 protein eta [K16198]
E2F1 (102527293): transcription factor E2F1 [K17454]
